Murein Recycling in Kitasatospora mediocidica KCTC 9733
Subsystem of EMBL GEMs Kitasatospora mediocidica KCTC 9733, a genome-scale metabolic model of Kitasatospora mediocidica KCTC 9733. It holds 14 reactions and 19 genes.
The model file names no subsystems; reactions are grouped by the subsystem or pathway that their identifiers have in BiGG, VMH, KEGG or MetaCyc, so a group may be only a fragment of its pathway.

- D-Alanyl-D-alanine + H2O -> 2 D-Alanine in the cytosol. D-alanine-D-alanine dipeptidase (EC 3.4.13.22), encoded by WP_083975204.1.
- H2O + Two disacharide linked murein units, pentapeptide crosslinked tetrapeptide (A2pm->D-ala) (middle of chain) -> Two linked disacharide pentapeptide and tetrapeptide murein units (uncrosslinked, middle of chain) in the periplasm. Murein D,D-endopeptidase (murein5px4p) (periplasm), encoded by WP_051966743.1 or WP_083974888.1 or WP_083975054.1 or WP_083975452.1.
- H2O + Three disacharide linked murein units (tetrapeptide crosslinked tetrapeptide (A2pm->D-ala) & tetrapeptide corsslinked tetrapeptide (A2pm->D-ala)) (middle of chain) -> Three disacharide linked murein units (tetrapeptide crosslinked tetrapeptide (A2pm->D-ala), one uncrosslinked tetrapaptide) (middle of chain) in the periplasm. Murein D,D-endopeptidase (murein4px4px4p) (periplasm), encoded by WP_051966743.1 or WP_083974888.1 or WP_083975054.1 or WP_083975452.1.
- Three disacharide linked murein units (tetrapeptide crosslinked tetrapeptide (A2pm->D-ala), one uncrosslinked tetrapaptide) (middle of chain) -> N-Acetyl-D-glucosamine(anhydrous)N-Acetylmuramyl-tetrapeptide + Two disacharide linked murein units, tetrapeptide corsslinked tetrapeptide (A2pm->D-ala) (middle of chain) in the periplasm. Murein lytic transglycosylase (murein4px4p4p) (periplasm), encoded by WP_035801839.1.
- N-Acetyl-D-glucosamine(anhydrous)N-Acetylmuramyl-tetrapeptide + H2O -> L-alanine-D-glutamate-meso-2,6-diaminoheptanedioate-D-alanine + N-Acetyl-D-glucosamine(anhydrous)N-Acetylmuramic acid in the periplasm. N-Acetyl-D-glucosamine(anhydrous)N-Acetylmuramyl-tetrapeptide amidase (periplasm), no gene assigned.
- ATP [cytosol] + H2O [cytosol] + L-alanine-D-glutamate-meso-2,6-diaminoheptanedioate-D-alanine [periplasm] -> L-alanine-D-glutamate-meso-2,6-diaminoheptanedioate-D-alanine [cytosol] + ADP [cytosol] + H+ [cytosol] + Phosphate [cytosol]. Tetrapeptide (LalaDgluMdapDala) transport via ABC system (periplasm), encoded by (WP_035797856.1 and WP_035798277.1 and WP_035798279.1 and WP_083974814.1 and WP_083974816.1) or (WP_035797856.1 and WP_035798277.1 and WP_035804673.1 and WP_083974814.1 and WP_083974816.1) or (WP_035797856.1 and WP_035798277.1 and WP_083974814.1 and WP_083974816.1 and WP_083975466.1).
- L-alanine-D-glutamate-meso-2,6-diaminoheptanedioate-D-alanine + H2O -> L-alanine-D-glutamate-meso-2,6-diaminoheptanedioate + D-Alanine in the cytosol. Tetrapeptide L,D-carboxypeptidase, encoded by WP_051966087.1.
- L-alanine-D-glutamate-meso-2,6-diaminoheptanedioate + ATP + UDP-N-acetylmuramate -> ADP + H+ + Phosphate + UDP-N-acetylmuramoyl-L-alanyl-D-gamma-glutamyl-meso-2,6-diaminopimelate in the cytosol. UDP-N-acetylmuramate:L-alanyl-gamma-D-glutamyl-meso-diaminopimelate ligase, no gene assigned.
- H2O + Two disacharide linked murein units, tetrapeptide corsslinked tetrapeptide (A2pm->D-ala) (middle of chain) -> Two linked disacharide tetrapeptide murein units (uncrosslinked, middle of chain) in the periplasm. Murein D,D-endopeptidase (murein4px4p) (periplasm), encoded by WP_051966743.1 or WP_083974888.1 or WP_083975054.1 or WP_083975452.1.
- Two linked disacharide tetrapeptide murein units (uncrosslinked, middle of chain) -> 2 N-Acetyl-D-glucosamine(anhydrous)N-Acetylmuramyl-tetrapeptide in the periplasm. Murein lytic transglycosylase (murein4p4p) (periplasm), encoded by WP_035801839.1.
- H2O + Two disacharide linked murein units, pentapeptide corsslinked tripeptide (A2pm->A2pm) (middle of chain) -> Two linked disacharide pentapeptide and tripeptide murein units (uncrosslinked, middle of chain) in the periplasm. Murein L,D-endopeptidase (murein5px3p) (periplasm), encoded by WP_035794066.1 or WP_035797621.1 or WP_051966985.1 or WP_083974698.1.
- Two linked disacharide tetrapeptide and tripeptide murein units (uncrosslinked, middle of chain) -> N-Acetyl-D-glucosamine(anhydrous)N-Acetylmuramyl-tripeptide + N-Acetyl-D-glucosamine(anhydrous)N-Acetylmuramyl-tetrapeptide in the periplasm. Murein lytic transglycosylase (murein4p3p) (periplasm), encoded by WP_035801839.1.
- N-Acetyl-D-glucosamine(anhydrous)N-Acetylmuramyl-tripeptide + H2O -> L-alanine-D-glutamate-meso-2,6-diaminoheptanedioate + N-Acetyl-D-glucosamine(anhydrous)N-Acetylmuramic acid in the periplasm. N-Acetyl-D-glucosamine(anhydrous)N-Acetylmuramyl-tripeptide amidase (periplasm), no gene assigned.
- ATP [cytosol] + H2O [cytosol] + L-alanine-D-glutamate-meso-2,6-diaminoheptanedioate [periplasm] -> L-alanine-D-glutamate-meso-2,6-diaminoheptanedioate [cytosol] + ADP [cytosol] + H+ [cytosol] + Phosphate [cytosol]. Tripeptide (LalaDgluMdap) transport via ABC system (periplasm), encoded by (WP_035797856.1 and WP_035798277.1 and WP_051967509.1 and WP_083974814.1 and WP_083974816.1) or (WP_035797856.1 and WP_035798277.1 and WP_083974814.1 and WP_083974816.1 and WP_083975466.1).